# Histidine metabolism - Candidatus Methanomassiliicoccus intestinalis Issoire-Mx1
KEGG pathway mer00340
Organism: Candidatus Methanomassiliicoccus intestinalis Issoire-Mx1 (Prokaryotes > Archaea > Thermoplasmatota > Methanomassiliicoccus)
Genes are placed on KEGG's reference pathway by orthology. The organism may not use every step.
Class: Metabolism > Amino acid metabolism

Histidine biosynthesis, PRPP => histidine (module M00026, partly present):
(1) 5-Phospho-alpha-D-ribose 1-diphosphate <=> 1-(5-Phospho-D-ribosyl)-ATP. 1-(5-Phospho-D-ribosyl)-ATP + Diphosphate <=> ATP + 5-Phospho-alpha-D-ribose 1-diphosphate (R01071, EC 2.4.2.17). Catalysed by ATP phosphoribosyltransferase: MMINT_14520.
(2) 1-(5-Phospho-D-ribosyl)-ATP => Phosphoribosyl-AMP. 1-(5-Phospho-D-ribosyl)-ATP + H2O <=> Phosphoribosyl-AMP + Diphosphate (R04035, EC 3.6.1.31). Catalysed by phosphoribosyl-AMP cyclohydrolase / phosphoribosyl-ATP pyrophosphohydrolase: MMINT_14580.
(3) Phosphoribosyl-AMP => 5-(5-Phospho-D-ribosylaminoformimino)-1-(5-phosphoribosyl)-imidazole-4-carboxamide. Phosphoribosyl-AMP + H2O <=> 5-(5-Phospho-D-ribosylaminoformimino)-1-(5-phosphoribosyl)-imidazole-4-carboxamide (R04037, EC 3.5.4.19). Catalysed by phosphoribosyl-AMP cyclohydrolase / phosphoribosyl-ATP pyrophosphohydrolase: MMINT_14580.
(4) 5-(5-Phospho-D-ribosylaminoformimino)-1-(5-phosphoribosyl)-imidazole-4-carboxamide <=> N-(5'-Phospho-D-1'-ribulosylformimino)-5-amino-1-(5''-phospho-D-ribosyl)-4-imidazolecarboxamide (R04640, EC 5.3.1.16). Catalysed by phosphoribosylformimino-5-aminoimidazole carboxamide ribotide isomerase: MMINT_14550.
(5) N-(5'-Phospho-D-1'-ribulosylformimino)-5-amino-1-(5''-phospho-D-ribosyl)-4-imidazolecarboxamide => D-erythro-1-(Imidazol-4-yl)glycerol 3-phosphate. N-(5'-Phospho-D-1'-ribulosylformimino)-5-amino-1-(5''-phospho-D-ribosyl)-4-imidazolecarboxamide + L-Glutamine <=> D-erythro-1-(Imidazol-4-yl)glycerol 3-phosphate + 1-(5'-Phosphoribosyl)-5-amino-4-imidazolecarboxamide + L-Glutamate (R04558, EC 4.3.2.10). Catalysed by imidazole glycerol-phosphate synthase subunit HisF: MMINT_14570; imidazole glycerol-phosphate synthase subunit HisH: MMINT_14540.
(6) D-erythro-1-(Imidazol-4-yl)glycerol 3-phosphate => 3-(Imidazol-4-yl)-2-oxopropyl phosphate. D-erythro-1-(Imidazol-4-yl)glycerol 3-phosphate <=> 3-(Imidazol-4-yl)-2-oxopropyl phosphate + H2O (R03457, EC 4.2.1.19). Catalysed by imidazoleglycerol-phosphate dehydratase: MMINT_14560.
(7) 3-(Imidazol-4-yl)-2-oxopropyl phosphate <=> L-Histidinol phosphate. L-Histidinol phosphate + 2-Oxoglutarate <=> 3-(Imidazol-4-yl)-2-oxopropyl phosphate + L-Glutamate (R03243, EC 2.6.1.9). Catalysed by histidinol-phosphate aminotransferase: MMINT_14530.
(8) L-Histidinol phosphate => L-Histidinol. Reaction R03013. No gene is listed for this step.
(9) L-Histidinol => L-Histidinal. L-Histidinol + NAD+ <=> L-Histidinal + NADH + H+ (R03012, EC 1.1.1.23). Catalysed by histidinol dehydrogenase: hisD (MMINT_11150).
(10) L-Histidinal => L-Histidine. L-Histidinal + H2O + NAD+ <=> L-Histidine + NADH + H+ (R01163, EC 1.1.1.23). Catalysed by histidinol dehydrogenase: hisD.

Compounds on the reference map, across all species:
L-Glutamate; 2-Oxoglutarate; L-Aspartate; 5-Phospho-alpha-D-ribose 1-diphosphate; L-Histidine; Carnosine; Histamine; N-Formimino-L-glutamate; Urocanate; L-Histidinol; N-Formyl-L-aspartate; N-Formyl-L-glutamate; L-Histidinol phosphate; N(pi)-Methyl-L-histidine; beta-Alanyl-N(pi)-methyl-L-histidine; 3-(Imidazol-4-yl)-2-oxopropyl phosphate; L-Histidinal; 1-(5-Phospho-D-ribosyl)-ATP; Phosphoribosyl-AMP; Imidazole-4-acetate; Imidazol-5-yl-pyruvate; N-Formimino-L-aspartate; 4-Imidazolone-5-propanoate; 1-(5-Phosphoribosyl)imidazole-4-acetate; D-erythro-1-(Imidazol-4-yl)glycerol 3-phosphate; 1-(5'-Phosphoribosyl)-5-amino-4-imidazolecarboxamide; 5-(5-Phospho-D-ribosylaminoformimino)-1-(5-phosphoribosyl)-imidazole-4-carboxamide; N-(5'-Phospho-D-1'-ribulosylformimino)-5-amino-1-(5''-phospho-D-ribosyl)-4-imidazolecarboxamide; N-Methylhistamine; Imidazole-4-acetaldehyde; (1-Ribosylimidazole)-4-acetate; 4-Imidazolone-5-acetate; 4-(beta-Acetylaminoethyl)imidazole; Hydantoin-5-propionate; Imidazole lactate; Ergothioneine; Thiourocanic acid; 4-Oxoglutaramate; Hercynine; Methylimidazole acetaldehyde; Methylimidazoleacetic acid; N-Carbamyl-L-glutamate; Isoglutamine; Formylisoglutamine; Dihydrourocanate; S-(Hercyn-2-yl)-L-cysteine S-oxide; gamma-L-Glutamyl-S-(hercyn-2-yl)-L-cysteine S-oxide

Related pathways:
- Pentose phosphate pathway; Purine metabolism; Alanine, aspartate and glutamate metabolism
